Regulon: Do016303.1 targets
Species: Dichanthelium oligosanthes
Database: PlantRegMap
Method: promoter scan with the factor's binding motif, no further support

Genes with the motif in their promoter (565):
Do029325.1, Do010425.1, Do001593.1, Do007411.1, Do002632.1, Do002854.1, Do002937.1, Do008331.1, Do027789.1, Do028789.1, Do023814.1, Do021809.1, Do021629.1, Do022012.1, Do019244.1, Do018839.1, Do020115.1, Do003850.1, Do008244.1, Do029804.1, Do013609.1, Do002799.1, Do029033.1, Do011494.1, Do029537.1,
Do011144.1, Do001553.1, Do010247.1, Do026884.1, Do007287.1, Do019441.1, Do020998.1, Do028835.1, Do022988.1, Do014755.1, Do004293.1, Do007772.1, Do021401.1, Do014648.1, Do000337.1, Do005937.1, Do002316.1, Do023874.1, Do005435.1, Do023301.1, Do024603.1, Do026391.1, Do017531.1, Do004447.1, Do024462.1,
Do012495.1, Do015272.1, Do013946.1, Do014705.1, Do001491.1, Do001008.1, Do024970.1, Do022947.1, Do009644.1, Do000358.1, Do015496.1, Do003491.1, Do005665.1, Do025261.1, Do022850.1, Do015377.1, Do024394.1, Do011902.1, Do009981.1, Do016846.1, Do001891.1, Do020929.1, Do022906.1, Do020120.1, Do021441.1,
Do022970.1, Do009183.1, Do013714.1, Do027694.1, Do000372.1, Do020759.1, Do010232.1, Do012983.1, Do029453.1, Do021564.1, Do007438.1, Do027283.1, Do011746.1, Do021838.1, Do015383.1, Do016408.1, Do006417.1, Do027162.1, Do022925.1, Do006684.1, Do012518.1, Do029732.1, Do000880.1, Do013226.1, Do001149.1,
Do012955.1, Do024534.1, Do024244.1, Do021232.1, Do026277.1, Do012349.1, Do025525.1, Do019601.1, Do020008.1, Do005362.1, Do015743.1, Do008277.1, Do027239.1, Do006452.1, Do016378.1, Do005436.1, Do002965.1, Do012839.1, Do000490.1, Do002099.1, Do014202.1, Do011959.1, Do026284.1, Do016032.1, Do021167.1,
Do005190.1, Do005606.1, Do004208.1, Do003854.1, Do010439.1, Do026630.1, Do008804.1, Do000420.1, Do026295.1, Do016662.1, Do018567.1, Do014687.1, Do004462.1, Do019379.1, Do014885.1, Do014621.1, Do024950.1, Do022611.1, Do001645.1, Do006740.1, Do029500.1, Do004531.1, Do009374.1, Do026205.1, Do018436.1,
Do013186.1, Do019008.1, Do027063.1, Do011824.1, Do007848.1, Do021489.1, Do014276.1, Do014832.1, Do015878.1, Do016730.1, Do022299.1, Do009631.1, Do000407.1, Do012796.1, Do025634.1, Do005315.1, Do002658.1, Do026142.1, Do009144.1, Do016435.1, Do006479.1, Do012359.1, Do029853.1, Do019223.1, Do026159.1,
Do014137.1, Do007405.1, Do010845.1, Do019949.1, Do023535.1, Do017868.1, Do003429.1, Do021469.1, Do017118.1, Do021958.1, Do027022.1, Do028972.1, Do003248.1, Do018375.1, Do027220.1, Do029629.1, Do021808.1, Do020232.1, Do012373.1, Do024241.1, Do004593.1, Do019468.1, Do012453.1, Do018044.1, Do004730.1,
Do001001.1, Do026172.1, Do014475.1, Do003633.1, Do021295.1, Do024280.1, Do001403.1, Do027763.1, Do000400.1, Do019364.1, Do022007.1, Do026758.1, Do022836.1, Do008024.1, Do008441.1, Do011073.1, Do016651.1, Do013586.1, Do016050.1, Do003980.1, Do012178.1, Do026067.1, Do018760.1, Do029583.1, Do017966.1,
Do016716.1, Do024253.1, Do017970.1, Do020440.1, Do026905.1, Do005077.1, Do023130.1, Do013471.1, Do001322.1, Do028818.1, Do020100.1, Do028258.1, Do013134.1, Do028440.1, Do003348.1, Do003462.1, Do006584.1, Do009305.1, Do019602.1, Do017572.1, Do007687.1, Do027164.1, Do009075.1, Do015535.1, Do019643.1,
Do007990.1, Do019755.1, Do014912.1, Do021876.1, Do011335.1, Do021575.1, Do025786.1, Do027333.1, Do017941.1, Do003539.1, Do015651.1, Do028151.1, Do004930.1, Do008347.1, Do020662.1, Do002224.1, Do016728.1, Do017854.1, Do015793.1, Do009829.1, Do024318.1, Do008673.1, Do005936.1, Do010211.1, Do007998.1,
Do004290.1, Do024536.1, Do003678.1, Do015082.1, Do019962.1, Do001673.1, Do008013.1, Do008088.1, Do000181.1, Do002890.1, Do011424.1, Do016727.1, Do028157.1, Do001492.1, Do016166.1, Do022122.1, Do027984.1, Do025064.1, Do014496.1, Do026602.1, Do016190.1, Do024307.1, Do012461.1, Do018455.1, Do015977.1,
Do029139.1, Do029882.1, Do007159.1, Do019972.1, Do022550.1, Do016262.1, Do022935.1, Do000590.1, Do020532.1, Do016969.1, Do013327.1, Do029444.1, Do021480.1, Do022789.1, Do022429.1, Do006222.1, Do022566.1, Do002049.1, Do025209.1, Do019901.1, Do008814.1, Do012143.1, Do027155.1, Do016863.1, Do002498.1,
Do005676.1, Do000776.1, Do014664.1, Do029603.1, Do027097.1, Do024517.1, Do011462.1, Do013965.1, Do025107.1, Do029846.1, Do013270.1, Do007481.1, Do024023.1, Do025162.1, Do020356.1, Do017350.1, Do001334.1, Do014737.1, Do015010.1, Do028594.1, Do022352.1, Do026145.1, Do025090.1, Do019471.1, Do023587.1,
Do003744.1, Do015924.1, Do015656.1, Do009153.1, Do025145.1, Do024779.1, Do016707.1, Do014849.1, Do013291.1, Do023281.1, Do016037.1, Do001232.1, Do013362.1, Do027560.1, Do001720.1, Do003204.1, Do020367.1, Do015420.1, Do001939.1, Do009126.1, Do016139.1, Do010773.1, Do028463.1, Do015467.1, Do002516.1,
Do025323.1, Do011804.1, Do017766.1, Do016214.1, Do011630.1, Do015356.1, Do022934.1, Do017301.1, Do003435.1, Do021496.1, Do010411.1, Do025747.1, Do020360.1, Do026388.1, Do010095.1, Do018086.1, Do010142.1, Do027406.1, Do009645.1, Do008515.1, Do018861.1, Do024965.1, Do027199.1, Do015059.1, Do003345.1,
Do002782.1, Do022099.1, Do016862.1, Do023026.1, Do017647.1, Do017874.1, Do020503.1, Do029041.1, Do000044.1, Do012744.1, Do012658.1, Do020284.1, Do017956.1, Do014175.1, Do005403.1, Do026086.1, Do002753.1, Do019918.1, Do015195.1, Do021779.1, Do018040.1, Do006567.1, Do029873.1, Do007915.1, Do017088.1,
Do004562.1, Do005564.1, Do007400.1, Do006361.1, Do025312.1, Do016820.1, Do011461.1, Do015992.1, Do011000.1, Do022326.1, Do020538.1, Do019182.1, Do007187.1, Do017430.1, Do025950.1, Do009461.1, Do030007.1, Do024851.1, Do026696.1, Do023819.1, Do009911.1, Do023156.1, Do005280.1, Do020840.1, Do000300.1,
Do029167.1, Do017032.1, Do029017.1, Do023817.1, Do012266.1, Do028926.1, Do001280.1, Do022834.1, Do021042.1, Do005366.1, Do016076.1, Do001168.1, Do009370.1, Do025667.1, Do026679.1, Do007045.1, Do017013.1, Do005973.1, Do000370.1, Do009331.1, Do021163.1, Do015685.1, Do004302.1, Do015054.1, Do027365.1,
Do019360.1, Do006316.1, Do004373.1, Do024610.1, Do019281.1, Do000989.1, Do012183.1, Do026665.1, Do001139.1, Do018566.1, Do013808.1, Do023741.1, Do019420.1, Do013102.1, Do018957.1, Do010169.1, Do013151.1, Do006569.1, Do011613.1, Do005821.1, Do007864.1, Do002597.1, Do018081.1, Do008037.1, Do005389.1,
Do025964.1, Do026460.1, Do018047.1, Do020652.1, Do017428.1, Do029090.1, Do029713.1, Do020588.1, Do000433.1, Do025267.1, Do001579.1, Do010947.1, Do012433.1, Do008793.1, Do007171.1, Do011207.1, Do014862.1, Do023799.1, Do023806.1, Do027050.1, Do015422.1, Do020980.1, Do012119.1, Do015720.1, Do027925.1,
Do001793.1, Do005710.1, Do016602.1, Do018714.1, Do024463.1, Do018345.1, Do016726.1, Do003366.1, Do013129.1, Do014961.1, Do024110.1, Do017971.1, Do014567.1, Do026389.1, Do020695.1, Do023764.1, Do029389.1, Do003091.1, Do022748.1, Do025649.1, Do013574.1, Do011155.1, Do004370.1, Do007893.1, Do023614.1,
Do021417.1, Do025902.1, Do012551.1, Do012510.1, Do002327.1, Do013742.1, Do006591.1, Do021851.1, Do029072.1, Do014725.1, Do003778.1, Do019942.1, Do009863.1, Do025154.1, Do026126.1
